# Protein modification > methylation

Organism: Brassica napus
Source: MapMan bin assignment (PLAZA 5.0)

Protein modification > methylation > glutamate O-carboxy-methyltransferase (2):
- C08p36960
- A09p54070

Protein modification > methylation > type-I arginine N-methyltransferase (PRMT10) (3):
A02p10350, C09p44710, C02p17080

Protein modification > methylation > type-II arginine N-methyltransferase (PRMT7) (3):
C01p26130 A01p20660 C01p11340

Protein modification > methylation > protein-S-isoprenylcysteine O-carboxy-methyltransferase (2):
A03p03770 C03p04250

Identifier: 18.10
Parent bin: Protein modification
Child terms with annotated genes: Protein modification > methylation > glutamate O-carboxy-methyltransferase (2); Protein modification > methylation > type-I arginine N-methyltransferase (PRMT10) (3); Protein modification > methylation > type-II arginine N-methyltransferase (PRMT7) (3); Protein modification > methylation > protein-S-isoprenylcysteine O-carboxy-methyltransferase (2)
